Organism: Glycine max
Source: MapMan bin assignment (MapMan store resource 533)

Genes assigned to this bin (10):
- SPX8 (SPX domain-containing protein 8)
- SPX5 (SPX domain-containing protein 5)
- SPX4 (SPX domain-containing protein 4)
- LOC100806277 (SPX domain-containing protein 3)
- SPX1 (SPX domain-containing protein 1)
- SPX2 (SPX domain-containing protein 2)
- SPX6 (SPX domain-containing 6)
- SPX7 (SPX domain-containing 7)
- SPX3 (SPX domain-containing protein 3)
- SPX9 (SPX domain-containing protein 9)

MapMan bin: Nutrient uptake > phosphorus assimilation > phosphate signalling > regulatory protein (SPX)
Identifier: 25.3.1.2
Parent bin: Nutrient uptake > phosphorus assimilation > phosphate signalling
